rosmarinic acid biosynthesis II

Organism: Setaria italica
Source: SetariaCyc table of 20230103 (computationally predicted pathway/genome database)

Identifier: PWY-5049
Pathway class: Rosmarinate Biosynthesis
Part of: superpathway of rosmarinic acid biosynthesis
Evidence in the reference record: computational

Summary (from the reference record of this pathway):
General background: Rosmarinic acid (RA) is an ester of caffeic acid and 3,4-dihydrophenyllactic acid and is widely spread in species of the Lamiaceae and Boraginaceae [PMID 12482446] but also occurs in lower plants such as ferns and hornworts [PMID 12721853]. RA biosynthesis has been first investigated in Mentha arvense and Mentha piperita [PMID 5484678] confirming the involvement of two parallel pathways for the making of rosmarinic acid. The metabolic origin for the formation of the two crucial compounds coumaroyl-CoA and 4-hydroxyphenyllactate was identified as L-phenylalanine and L-tyrosine, respectively. Further research led to the clarification of the biosynthetic route in Coleus blumei (syn. Solenostemon scutellarioides) [PMID 12482446]. About the pathway: The most experimental support for the RA biosynthesis has been obtained from species of the Lamiaceae family (Coleus blumei, Anchusa officinalis) elucidating the detailed enzymatic steps resulting in the formation of RA (rosmarinic acid biosynthesis I). However, several enzymes of this pathway possess the ability to convert different substrates with comparable efficiency indicating that the production of rosmarinic acid may also be accomplished via a pathway variant (this pathway). Two crucial steps in the RA biosynthetic route comprise the reduction of 4-hydroxyphenylpyruvate to 4-hydroxyphenyllactate (hydroxyphenylpyruvate reductase - [PMID 15284489]) and the subsequent connection of this RA intermediate with coumaroyl-CoA in a transesterification reaction catalyzed by rosmarinic acid synthase. In addition to their usual monohydroxylated substrates both enzymes convert readily the corresponding dihydroxylated substrates to 3,4-dihydroxyphenyllactic acid (DHPL) [PMID 15284489]and rosmarinic acid, respectively. The enzyme catalyzing the entry step into this potential pathway is tyrosine hydroxylase (EC 1.14.16.2) and has been purified from Portulaca grandiflora. The formation of L-3,4-dihydroxyphenylalanine (DOPA) can also be accomplished by the action of polyphenol oxidases (EC 1.10.3.1) (e.g. [PMID 7948897]). The following reaction (transamination to 3,4-dihydroxypyruvate) has been found to be occurring in animals and bacteria but remains to be validated for plants. It is not known precisely at what stage in the rosmarinic acid biosynthesis the two hydroxygroups in the 3- and 3'-position of the phenolic rings are introduced. At present the depicted pathway can not be ruled out but it is more likely that the major biogenesis of RA proceeds via the pathway described in rosmarinic acid biosynthesis I.

Steps:
1. 5,6,7,8-tetrahydrobiopterin + L-tyrosine + dioxygen => L-dopa + 4a-hydroxy-L-erythro-5,6,7,8-tetrahydrobiopterin (EC 1.14.16.2; TYROSINE-3-MONOOXYGENASE-RXN)
   no enzyme is linked to this step in the database
2. L-dopa + 2-oxoglutarate <=> 3-(3,4-dihydroxyphenyl)pyruvate + L-glutamate (EC 2.6.1.49; 2.6.1.49-RXN)
   no enzyme is linked to this step in the database
3. 3-(3,4-dihydroxyphenyl)pyruvate + NAD(P)H + H+ => (R)-3-(3,4-dihydroxyphenyl)lactate + NAD(P)+ (EC 1.1.1.237; RXN-7632)
   enzyme: hydroxyphenyllactate dehydrogenase, encoded by Seita.5G009300, Seita.9G249400
4. (R)-3-(3,4-dihydroxyphenyl)lactate + (E)-caffeoyl-CoA => rosmarinate + coenzyme A (EC 2.3.1.140; RXN-7633)
   enzyme: rosmarinic acid synthase, encoded by Seita.6G011900

Genes (3): Seita.5G009300, Seita.9G249400, Seita.6G011900
